Organism: Solanum tuberosum
Source: MapMan bin assignment (Mercator4 v7, UniTato)

Genes assigned to this bin (2):
- Soltu.DM.07G020210
- Soltu.DM.10G003980

MapMan bin: Protein homeostasis > ubiquitin-proteasome system > 26S proteasome > 19S regulatory particle > base subcomplex > regulatory component *(RPN1)
Identifier: 19.2.5.2.1.7
Parent bin: Protein homeostasis > ubiquitin-proteasome system > 26S proteasome > 19S regulatory particle > base subcomplex
